# Phenylalanine, tyrosine and tryptophan biosynthesis - Halococcoides cellulosivorans
KEGG pathway harc00400
Organism: Halococcoides cellulosivorans (Prokaryotes > Archaea > Methanobacteriota > Halococcoides)
Genes are placed on KEGG's reference pathway by orthology. The organism may not use every step.
Class: Metabolism > Amino acid metabolism

Tryptophan biosynthesis, chorismate => tryptophan (module M00023, complete in this genome):
Step 1: Chorismate => Anthranilate. Chorismate + Ammonia <=> Anthranilate + Pyruvate + H2O (R00985, EC 4.1.3.27). Catalysed by anthranilate synthase component I: HARCEL1_03640, trpE (HARCEL1_09565); anthranilate synthase component II: HARCEL1_03635, HARCEL1_09570. Alternatively: Chorismate + L-Glutamine <=> Anthranilate + Pyruvate + L-Glutamate (R00986, EC 4.1.3.27). Catalysed by anthranilate synthase component I: HARCEL1_03640, trpE; anthranilate synthase component II: HARCEL1_03635, HARCEL1_09570.
Step 2: Anthranilate <=> N-(5-Phospho-D-ribosyl)anthranilate. N-(5-Phospho-D-ribosyl)anthranilate + Diphosphate <=> Anthranilate + 5-Phospho-alpha-D-ribose 1-diphosphate (R01073, EC 2.4.2.18). Catalysed by anthranilate phosphoribosyltransferase: HARCEL1_05370, trpD (HARCEL1_09555).
Step 3: N-(5-Phospho-D-ribosyl)anthranilate <=> 1-(2-Carboxyphenylamino)-1-deoxy-D-ribulose 5-phosphate (R03509, EC 5.3.1.24). Catalysed by phosphoribosylanthranilate isomerase: HARCEL1_09560.
Step 4: 1-(2-Carboxyphenylamino)-1-deoxy-D-ribulose 5-phosphate <=> Indoleglycerol phosphate. 1-(2-Carboxyphenylamino)-1-deoxy-D-ribulose 5-phosphate <=> Indoleglycerol phosphate + CO2 + H2O (R03508, EC 4.1.1.48). Catalysed by indole-3-glycerol phosphate synthase: HARCEL1_08480.
Step 5: Indoleglycerol phosphate <=> L-Tryptophan. L-Serine + Indoleglycerol phosphate <=> L-Tryptophan + D-Glyceraldehyde 3-phosphate + H2O (R02722, EC 4.2.1.20). Catalysed by tryptophan synthase alpha chain: HARCEL1_08470; tryptophan synthase beta chain: trpB (HARCEL1_03080), trpB (HARCEL1_08475).

Shikimate pathway, phosphoenolpyruvate + erythrose-4P => chorismate (module M00022, partly present):
Step 1: Phosphoenolpyruvate + D-Erythrose 4-phosphate => 2-Dehydro-3-deoxy-D-arabino-heptonate 7-phosphate. Reaction R01826. No gene is listed for this step.
Step 2: 2-Dehydro-3-deoxy-D-arabino-heptonate 7-phosphate => 3-Dehydroquinate. Reaction R03083. No gene is listed for this step.
Step 3: 3-Dehydroquinate <=> 3-Dehydroshikimate. 3-Dehydroquinate <=> 3-Dehydroshikimate + H2O (R03084, EC 4.2.1.10). Catalysed by 3-dehydroquinate dehydratase I: HARCEL1_12050.
Step 4: 3-Dehydroshikimate <=> Shikimate. Shikimate + NADP+ <=> 3-Dehydroshikimate + NADPH + H+ (R02413, EC 1.1.1.25). Catalysed by shikimate dehydrogenase: HARCEL1_07305.
Step 5: Shikimate => Shikimate 3-phosphate. ATP + Shikimate <=> ADP + Shikimate 3-phosphate (R02412, EC 2.7.1.71). Catalysed by shikimate kinase: HARCEL1_02470.
Step 6: Shikimate 3-phosphate <=> 5-O-(1-Carboxyvinyl)-3-phosphoshikimate. Phosphoenolpyruvate + Shikimate 3-phosphate <=> Orthophosphate + 5-O-(1-Carboxyvinyl)-3-phosphoshikimate (R03460, EC 2.5.1.19). Catalysed by 3-phosphoshikimate 1-carboxyvinyltransferase: aroA (HARCEL1_07095).
Step 7: 5-O-(1-Carboxyvinyl)-3-phosphoshikimate => Chorismate. 5-O-(1-Carboxyvinyl)-3-phosphoshikimate <=> Chorismate + Orthophosphate (R01714, EC 4.2.3.5). Catalysed by chorismate synthase: HARCEL1_04800.

Phenylalanine biosynthesis, chorismate => phenylpyruvate => phenylalanine (module M00024, partly present):
Step 1: Chorismate <=> Prephenate (R01715, EC 5.4.99.5). Catalysed by chorismate mutase: HARCEL1_02465.
Step 2: Prephenate => Phenylpyruvate. Prephenate <=> Phenylpyruvate + H2O + CO2 (R01373, EC 4.2.1.51). Catalysed by prephenate dehydratase: HARCEL1_07855.
Step 3: Phenylpyruvate <=> L-Phenylalanine. L-Phenylalanine + 2-Oxoglutarate <=> Phenylpyruvate + L-Glutamate (R00694, EC 2.6.1.1, 2.6.1.9). Catalysed by aspartate aminotransferase: HARCEL1_07430, HARCEL1_08105; histidinol-phosphate aminotransferase: HARCEL1_10710.

Tyrosine biosynthesis, chorismate => HPP => tyrosine (module M00025, partly present):
Step 1: Chorismate <=> Prephenate. Reaction R01715 (HARCEL1_02465), as in step 1 of module M00024.
Step 2: Prephenate <=> 3-(4-Hydroxyphenyl)pyruvate. Prephenate + NAD+ <=> 3-(4-Hydroxyphenyl)pyruvate + CO2 + NADH + H+ (R01728, EC 1.3.1.12). Catalysed by prephenate dehydrogenase: HARCEL1_02285.
Step 3: 3-(4-Hydroxyphenyl)pyruvate <=> L-Tyrosine. L-Tyrosine + 2-Oxoglutarate <=> 3-(4-Hydroxyphenyl)pyruvate + L-Glutamate (R00734, EC 2.6.1.1, 2.6.1.9). Catalysed by aspartate aminotransferase: HARCEL1_07430, HARCEL1_08105; histidinol-phosphate aminotransferase: HARCEL1_10710.

Further reactions:
* L-Arogenate => L-Phenylalanine. L-Arogenate <=> L-Phenylalanine + H2O + CO2 (R00691, EC 4.2.1.51). Catalysed by prephenate dehydratase: HARCEL1_07855.
* Indoleglycerol phosphate <=> Indole. Indoleglycerol phosphate <=> Indole + D-Glyceraldehyde 3-phosphate (R02340, EC 4.2.1.20). Catalysed by tryptophan synthase alpha chain: HARCEL1_08470; tryptophan synthase beta chain: trpB.
* Indole => L-Tryptophan. L-Serine + Indole <=> L-Tryptophan + H2O (R00674, EC 4.2.1.20). Catalysed by tryptophan synthase alpha chain: HARCEL1_08470; tryptophan synthase beta chain: trpB.
* 6-Deoxy-5-ketofructose 1-phosphate + L-Aspartate 4-semialdehyde => 2-Amino-3,7-dideoxy-D-threo-hept-6-ulosonic acid. L-Aspartate 4-semialdehyde + 6-Deoxy-5-ketofructose 1-phosphate <=> 2-Amino-3,7-dideoxy-D-threo-hept-6-ulosonic acid + Hydroxypyruvaldehyde phosphate (R08568, EC 2.2.1.10). Catalysed by fructose-bisphosphate aldolase / 2-amino-3,7-dideoxy-D-threo-hept-6-ulosonate synthase: HARCEL1_00665.
* 2-Amino-3,7-dideoxy-D-threo-hept-6-ulosonic acid => 3-Dehydroquinate. 2-Amino-3,7-dideoxy-D-threo-hept-6-ulosonic acid + H2O + NAD+ <=> 3-Dehydroquinate + Ammonia + NADH + H+ (R08569, EC 1.4.1.24). Catalysed by 3-dehydroquinate synthase II: HARCEL1_12960.

Modules complete in this genome:
* Tryptophan biosynthesis, chorismate => tryptophan (M00023)
